One subsystem of AGORA2 Lactobacillus amylovorus GRL1118, a genome-scale metabolic model of Lactobacillus amylovorus GRL1118, version 2.01: 175 reactions and 112 genes.
Reactions are grouped by the subsystem they have in other AGORA2 strains.

reaction | equation | compartment | EC | gene rule | PMID
Demand for ATP, Cytosolic | ATP + Water -> ADP + proton + hydrogenphosphate | cytoplasm | - | - | -
DNA replication | -> DNA replication | cytoplasm | - | parC [LAB52_RS05675] and dnaX [LAB52_RS01815] and (ssb [WP_013436847.1] or ssb [LAB52_RS00040]) and dnaA [LAB52_RS00005] and (topA [WP_013437787.1] or topA [LAB52_RS04955]) and holA [LAB52_RS04295] and dnaI [LAB52_RS07645] and (dnaG [WP_013438074.1] or dnaG [LAB52_RS06040]) and (LAB52_RS04860 or LAB52_RS04860 [WP_014565787.1]) and priA [LAB52_RS06710] and ligA [LAB52_RS02820] and smc [LAB52_RS06595] and (gyrB [LAB52_RS00025] or gyrB [WP_013436845.1]) and (LAB52_RS08130 or LAB52_RS04830) and LAB52_RS04900 and dnaN [LAB52_RS00010] and pcrA [LAB52_RS02815] and LAB52_RS01845 and unknown gene and scpB [LAB52_RS04865] and parE [LAB52_RS05670] and unknown gene and (gyrA [WP_014565441.1] or gyrA [LAB52_RS00030]) | -
Protein biosynthesis | -> Protein biosynthesis | cytoplasm | - | rplA [LAB52_RS01735] and rplS [LAB52_RS06520] and rpmG [LAB52_RS07475] and rpsI [LAB52_RS01600] and cysS [LAB52_RS01680] and (tilS [WP_041806943.1] or tilS [LAB52_RS01335]) and rpsK [LAB52_RS01555] and rpmH [LAB52_RS09495] and rplD [LAB52_RS01435] and tyrS [LAB52_RS00965] and leuS [LAB52_RS07955] and glyS [LAB52_RS06045] and hisS [LAB52_RS04735] and rpmC [LAB52_RS01470] and gatA [LAB52_RS02835] and rplX [LAB52_RS01485] and rplE [LAB52_RS01490] and thrS [LAB52_RS07640] and rplU [LAB52_RS06790] and rpsL [LAB52_RS01410] and rplO [LAB52_RS01525] and rpmF [LAB52_RS04815] and serS [LAB52_RS08015] and rplT [LAB52_RS07605] and rpmB [LAB52_RS06660] and rpsG [LAB52_RS01415] and rpsD [LAB52_RS04020] and rpsF [LAB52_RS00035] and rpsJ [LAB52_RS01425] and glyQ [LAB52_RS06050] and rpmD [LAB52_RS01520] and LAB52_RS01275 and asnS [LAB52_RS05900] and alaS [LAB52_RS02015] and gatB [LAB52_RS02840] and rpsE [LAB52_RS01515] and rpsT [LAB52_RS04300] and rpsC [LAB52_RS01460] and rpsP [LAB52_RS06555] and rpsS [LAB52_RS01450] and unknown gene and rplW [LAB52_RS01440] and rpmJ [LAB52_RS01545] and rplN [LAB52_RS01480] and lysS [LAB52_RS01355] and rpmA [LAB52_RS06785] and rplR [LAB52_RS01510] and rplF [LAB52_RS01505] and (fmt [WP_013642174.1] or fmt [LAB52_RS06705]) and rpsR [LAB52_RS00045] and pheT [LAB52_RS07525] and LAB52_RS01495 and rplI [LAB52_RS00055] and ileS [LAB52_RS04175] and rpsO [LAB52_RS04305] and rpsU [LAB52_RS06090] and rpsM [LAB52_RS01550] and rplB [LAB52_RS01445] and gltX [LAB52_RS01675] and rplM [LAB52_RS01595] and rpsQ [LAB52_RS01475] and rplV [LAB52_RS01455] and rpsH [LAB52_RS01500] and gatC [LAB52_RS02830] and rplJ [LAB52_RS01785] and rplQ [LAB52_RS01565] and pheS [LAB52_RS07530] and rpsB [LAB52_RS06415] and LAB52_RS04065 and rplP [LAB52_RS01465] and aspS [LAB52_RS04740] and rplC [LAB52_RS01430] and rpmI [LAB52_RS07610] and trpS [LAB52_RS01065] and metG [LAB52_RS01085] and argS [LAB52_RS07895] and rplL [LAB52_RS01790] | -
RNA transcription | -> RNA transcription | cytoplasm | - | yycF [LAB52_RS00455] and rpoC [LAB52_RS01400] and walK [LAB52_RS00460] and (rnpA [LAB52_RS09490] or rnpA [WP_013438816.1]) and unknown gene and nusA [LAB52_RS06365] and unknown gene and (trmD [LAB52_RS06545] or LAB52_RS07210) and (rpoD [LAB52_RS06035] or rpoD [WP_013438073.1]) and LAB52_RS04915 and (rnc [WP_013642162.1] or LAB52_RS01685 [WP_013437170.1] or rnc [LAB52_RS06600]) and LAB52_RS01560 and (LAB52_RS02715 or rpoB [LAB52_RS01395]) | -
Boundary reactions, cytoplasm, leaves the system: 2-(Hydroxymethyl)phenol; 4-Hydroxy-benzyl alcohol; 5-deoxyribose; 5-Methylthio-D-ribose; glycolaldehyde; Hydroquinone; Sodium; Biotin; KDO(2)-lipid IV(A) with laurate; teichuronic acid (GlcA + GalNac, 45 repeating unit).
Boundary reactions, cytoplasm, both ways: 4,5-dihydroxy-2,3-pentanedione; Produced biomass; Peptidoglycan polymer (n-1 subunits).
Boundary reactions, extracellular, both ways: 2-Demethylmenaquinone 8; 4-Aminobenzoate; 4-Amino-5-hydroxymethyl-2-methylpyrimidine; 5-Methyltetrahydrofolate; 7-Aminoclonazepam; chenodeoxycholate; lithocholate; taurolithocholate; glycolithocholate; Glycodeoxycholic Acid; Acetate; Acetaldehyde; N-acetyl-D-glucosamine; Adenine; Adenosylcobalamin; 2-Oxoglutarate; D-alanine; L-alanine; L-alanyl-L-aspartate; L-alanyl-L-glutamine; L-alanyl-L-glutamate; L-alanylglycine; L-alanyl-L-histidine; L-alanyl-L-leucine; L-alanyl-L-threonine; 7-Amino Nitrozepam; L-arabinose; Arbutin; L-arginine; Arsenobetaine; L-asparagine; arsenite; arsenate; L-aspartate; Biotin; calcium(2+); Cadmium; cellobiose; L-cysteinylglycine; Chloramphenicol; Cholate; Chloride; Carbon dioxide; Co2+; Cu2+; L-cysteine; Clonazepam; deoxycholic acid; Dextrin; glycochenodeoxycholate; Ethanol; Fe3+; Folate; Formate; D-Fructose; Fumarate; D-Galactose; galactitol; D-Glucosamine; glycocholate; D-glucose; L-glutamine; L-glutamate; Glycine; Glycyl-L-asparagine; Glycyl-L-aspartate; glycine betaine; Glycerol; Glycerol 3-phosphate; Gly-Cys; Glycyl-L-glutamine; Glycyl-L-glutamate; Glycylleucine; Glycyl-L-methionine; Glycylphenylalanine; Glycylproline; Glycyl-L-tyrosine; Guanine; proton; Water; Hydrogen sulfide; Hg2+; L-histidine; Hypoxanthine; L-isoleucine; potassium; D-lactate; L-lactate; Lactulose; L-leucine; L-lysine; L-malate; Maltose; Maltohexaose; maltotriose; D-Mannose; mannotriose (beta-1,4); D-Methionine; L-methionine; L-methionyl-L-alanine; L-methionine-R-sulfoxide; L-Methionine Sulfoxide; magnesium; Mn2+; D-Mannitol; Menaquinone 7; Menaquinone 8; Sodium; Nicotinate; Nicotinamide; Nitrosochloramphenicol; Ammonium; Nitrazepam, Benzalin, Neozepam; O2; octadecanoate (n-C18:0); Ornithine; Orotate; Lead; L-phenylalanine; Protoheme; hydrogenphosphate; (R)-Pantothenate; L-proline; Putrescine; Pyridoxamine; Pyridoxal; Pyridoxine; Ubiquinone-8; Riboflavin; Salicin; D-glucitol; D-serine; L-serine; Siroheme; sulfate; Spermidine; starch, structure 1 (1,6-{7[1,4-Glc], 4[1,4-Glc]}); starch, structure 2 (1,6-{2[1,4-Glc], [1,4-Glc]}); Stachyose; Succinate; Sucrose; Taurine; taurocholate; taurochenodeoxycholate; Taurodeoxycholic acid; 5,6,7,8-Tetrahydrofolate; Thiamin; L-threonine; Thymidine; Trehalose.
Boundary reactions, extracellular, both ways: L-tryptophan; Tryptamine; L-tyrosine; uracil; Urea; L-valine; Xanthine; Zinc.

Genes: parC, dnaX, ssb, dnaA, topA, holA, dnaI, dnaG, LAB52_RS04860, priA, ligA, smc, gyrB, LAB52_RS08130, LAB52_RS04830, LAB52_RS04900, dnaN, pcrA, LAB52_RS01845, scpB, parE, gyrA, rplA, rplS, rpmG, rpsI, cysS, tilS, rpsK, rpmH, rplD, tyrS, leuS, glyS, hisS, rpmC, gatA, rplX, rplE, thrS, rplU, rpsL, rplO, rpmF, serS, rplT, rpmB, rpsG, rpsD, rpsF, rpsJ, glyQ, rpmD, LAB52_RS01275, asnS, alaS, gatB, rpsE, rpsT, rpsC, rpsP, rpsS, rplW, rpmJ, rplN, lysS, rpmA, rplR, rplF, fmt, rpsR, pheT, LAB52_RS01495, rplI, ileS, rpsO, rpsU, rpsM, rplB, gltX, rplM, rpsQ, rplV, rpsH, gatC, rplJ, rplQ, pheS, rpsB, LAB52_RS04065, rplP, aspS, rplC, rpmI, trpS, metG, argS, rplL, yycF, rpoC, walK, rnpA, nusA, trmD, LAB52_RS07210, rpoD, LAB52_RS04915, rnc, LAB52_RS01685, LAB52_RS01560, LAB52_RS02715, rpoB

Subsystem: Exchange/demand reaction